Organism: Dioscorea dumetorum
Source: MapMan bin assignment (PLAZA 5.0)

Genes assigned to this bin (3):
- DDU314G0447
- DDU618G0007
- DDU643G0048

MapMan bin: RNA processing > organelle machinery > pre-mRNA splicing > mitochondrial RNA splicing > group-II intron splicing > type-I splicing factor (nMAT1/2)
Identifier: 16.11.4.2.1.2
Parent bin: RNA processing > organelle machinery > pre-mRNA splicing > mitochondrial RNA splicing > group-II intron splicing
